Protein ubiquitination in Blastocystis hominis

Class: Protein modification. Proteins placed by automatic annotation (unreviewed entries).

Other members. Genes: GSBLH_T00001103001 (D8LX54), GSBLH_T00001002001 (D8LYR7), GSBLH_T00002783001 (D8M2W8), GSBLH_T00002478001 (D8M374), GSBLH_T00003169001 (D8M5D1), GSBLH_T00003532001 (D8M6F6), GSBLH_T00003795001 (D8M7F8), GSBLH_T00003842001 (D8M7L6), GSBLH_T00006720001 (D8M7L7), GSBLH_T00004070001 (D8M8C9), GSBLH_T00006918001 (D8MBG6)
